Oxidative phosphorylation in Mayetiola destructor

Class: Energy metabolism. Proteins placed by automatic annotation (unreviewed entries).

Member: cytochrome-c oxidase (EC 7.1.1.9). Genes: COI (B9TTZ9), cox1 (C7FIJ2)
  4 Fe(II)-[cytochrome c] + O2 + 8 H(+)(in) = 4 Fe(III)-[cytochrome c] + 2 H2O + 4 H(+)(out) [RHEA:11436]
